Tetrahydrofolate interconversion in Senegalimassilia anaerobia

Class: One-carbon metabolism. Proteins placed by automatic annotation (unreviewed entries).

Member: glycine hydroxymethyltransferase (EC 2.1.2.1). Genes: glyA (C1880_05205, A0A369LE32)
  (6R)-5,10-methylene-5,6,7,8-tetrahydrofolate + glycine + H2O = (6S)-5,6,7,8-tetrahydrofolate + L-serine [RHEA:15481]
Member: methylenetetrahydrofolate reductase (NADH) (EC 1.5.1.54); methylenetetrahydrofolate reductase [NAD(P)H] (EC 1.5.1.20). Genes: C1880_09560 (A0A369L5Y2)
  (6S)-5-methyl-5,6,7,8-tetrahydrofolate + NAD(+) = (6R)-5,10-methylene-5,6,7,8-tetrahydrofolate + NADH + H(+) [RHEA:19821]
Member: formate--tetrahydrofolate ligase (EC 6.3.4.3). Genes: fhs (C1880_02055, A0A369LCZ3)
  (6S)-5,6,7,8-tetrahydrofolate + formate + ATP = (6R)-10-formyltetrahydrofolate + ADP + phosphate [RHEA:20221]
Member: methenyltetrahydrofolate cyclohydrolase (EC 3.5.4.9); methylenetetrahydrofolate dehydrogenase (NADP(+)) (EC 1.5.1.5). Genes: folD (C1880_02065, A0A369LAC8)
  (6R)-5,10-methenyltetrahydrofolate + H2O = (6R)-10-formyltetrahydrofolate + H(+) [RHEA:23700]
  (6R)-5,10-methylene-5,6,7,8-tetrahydrofolate + NADP(+) = (6R)-5,10-methenyltetrahydrofolate + NADPH [RHEA:22812]
